Pathway: DNA replication - Apium graveolens (celery)
KEGG pathway agrv03030
Organism: Apium graveolens (celery) (Eukaryotes > Plants > Eudicots > Parsley family)
Projected from a reference pathway through KEGG orthologs, so not all of it need apply to this organism.
Only part of this genome's gene assignments is listed here.
Class: Genetic Information Processing > Replication and repair

Genes
- 141712488: DNA replication licensing factor MCM5 [K02209; EC 5.6.2.3]
- 141698495: DNA replication licensing factor MCM7 [K02210; EC 5.6.2.3]
- 141672862: DNA replication licensing factor MCM4 [K02212; EC 5.6.2.3]
- 141662062: DNA polymerase alpha subunit A [K02320; EC 2.7.7.7]
- 141712505: DNA polymerase alpha subunit B [K02321]
- 141692252: DNA polymerase epsilon subunit 1 [K02324; EC 2.7.7.7]
- 141670529: DNA polymerase epsilon subunit 2 [K02325; EC 2.7.7.7]
- 141695109: DNA polymerase II subunit B4-like [K02326; EC 2.7.7.7]
- 141671695: DNA polymerase delta subunit 1 [K02327; EC 2.7.7.7]
- 141707759: DNA polymerase delta subunit 2 [K02328]
- 141683010: DNA polymerase I [K02335; EC 2.7.7.7]
- 141678151: DNA replication licensing factor MCM2 [K02540; EC 5.6.2.3]
- 141678883: DNA replication licensing factor MCM3 [K02541; EC 5.6.2.3]
- 141672902: DNA replication licensing factor MCM6 [K02542; EC 5.6.2.3]
- 141718980: DNA primase small subunit [K02684; EC 2.7.7.102]
- 141711738: DNA polymerase delta subunit 3 [K03504]
- 141717277: DNA polymerase delta subunit 4 [K03505]
- 141665411: flap endonuclease-1 [K04799; EC 3.1.-.-]
- 141672032: replication protein A 70 kDa DNA-binding subunit A-like [K07466]
- 141679819: replication protein A 70 kDa DNA-binding subunit A [K07466]
- 141677571: DNA replication ATP-dependent helicase/nuclease Dna2 [K10742; EC 5.6.2.3, 3.1.-.-]
- 141696653: ribonuclease H2 subunit A [K10743; EC 3.1.26.4]
- 141682636: ribonuclease H2 subunit B [K10744]
- 141700778: ribonuclease H2 subunit C [K10745]
- 141708063: replication factor C subunit 1 [K10754]
- 141707120: replication factor C subunit 2 [K10755]
